# Protein biosynthesis > mRNA quality control > Exon Junction complex (EJC) > core components > component CASC3

Organism: Actinidia chinensis
Source: MapMan bin assignment (PLAZA 5.0)

Genes assigned to this bin (4):
- Actinidia01797
- Actinidia08969
- Actinidia08970
- Actinidia14364

Identifier: 17.3.1.1.4
Parent bin: Protein biosynthesis > mRNA quality control > Exon Junction complex (EJC) > core components
